# Histidine metabolism - Mycolicibacterium phocaicum
KEGG pathway mphu00340
Organism: Mycolicibacterium phocaicum (Prokaryotes > Bacteria > Actinomycetota > Mycolicibacterium)
Projected from a reference pathway through KEGG orthologs, so not all of it need apply to this organism.
Class: Metabolism > Amino acid metabolism

Histidine biosynthesis, PRPP => histidine (module M00026, complete in this genome):
1. 5-Phospho-alpha-D-ribose 1-diphosphate <=> 1-(5-Phospho-D-ribosyl)-ATP. 1-(5-Phospho-D-ribosyl)-ATP + Diphosphate <=> ATP + 5-Phospho-alpha-D-ribose 1-diphosphate (R01071, EC 2.4.2.17). Catalysed by ATP phosphoribosyltransferase: hisG (MPHO_16520).
2. 1-(5-Phospho-D-ribosyl)-ATP => Phosphoribosyl-AMP. 1-(5-Phospho-D-ribosyl)-ATP + H2O <=> Phosphoribosyl-AMP + Diphosphate (R04035, EC 3.6.1.31). Catalysed by phosphoribosyl-ATP pyrophosphohydrolase: MPHO_16530.
3. Phosphoribosyl-AMP => 5-(5-Phospho-D-ribosylaminoformimino)-1-(5-phosphoribosyl)-imidazole-4-carboxamide. Phosphoribosyl-AMP + H2O <=> 5-(5-Phospho-D-ribosylaminoformimino)-1-(5-phosphoribosyl)-imidazole-4-carboxamide (R04037, EC 3.5.4.19). Catalysed by phosphoribosyl-AMP cyclohydrolase: hisI (MPHO_02660).
4. 5-(5-Phospho-D-ribosylaminoformimino)-1-(5-phosphoribosyl)-imidazole-4-carboxamide <=> N-(5'-Phospho-D-1'-ribulosylformimino)-5-amino-1-(5''-phospho-D-ribosyl)-4-imidazolecarboxamide (R04640, EC 5.3.1.16). Catalysed by phosphoribosyl isomerase A: priA_1 (MPHO_02630).
5. N-(5'-Phospho-D-1'-ribulosylformimino)-5-amino-1-(5''-phospho-D-ribosyl)-4-imidazolecarboxamide => D-erythro-1-(Imidazol-4-yl)glycerol 3-phosphate. N-(5'-Phospho-D-1'-ribulosylformimino)-5-amino-1-(5''-phospho-D-ribosyl)-4-imidazolecarboxamide + L-Glutamine <=> D-erythro-1-(Imidazol-4-yl)glycerol 3-phosphate + 1-(5'-Phosphoribosyl)-5-amino-4-imidazolecarboxamide + L-Glutamate (R04558, EC 4.3.2.10). Catalysed by imidazole glycerol-phosphate synthase subunit HisF: hisF (MPHO_02650); imidazole glycerol-phosphate synthase subunit HisH: hisH (MPHO_02620).
6. D-erythro-1-(Imidazol-4-yl)glycerol 3-phosphate => 3-(Imidazol-4-yl)-2-oxopropyl phosphate. D-erythro-1-(Imidazol-4-yl)glycerol 3-phosphate <=> 3-(Imidazol-4-yl)-2-oxopropyl phosphate + H2O (R03457, EC 4.2.1.19). Catalysed by imidazoleglycerol-phosphate dehydratase: hisB (MPHO_02610).
7. 3-(Imidazol-4-yl)-2-oxopropyl phosphate <=> L-Histidinol phosphate. L-Histidinol phosphate + 2-Oxoglutarate <=> 3-(Imidazol-4-yl)-2-oxopropyl phosphate + L-Glutamate (R03243, EC 2.6.1.9). Catalysed by histidinol-phosphate aminotransferase: MPHO_49000, hisC (MPHO_02600), MPHO_18270, pat (MPHO_40140).
8. L-Histidinol phosphate => L-Histidinol. L-Histidinol phosphate + H2O <=> L-Histidinol + Orthophosphate (R03013, EC 3.1.3.15). Catalysed by histidinol-phosphatase: MPHO_56730.
9. L-Histidinol => L-Histidinal. L-Histidinol + NAD+ <=> L-Histidinal + NADH + H+ (R03012, EC 1.1.1.23). Catalysed by histidinol dehydrogenase: hisD (MPHO_02590).
10. L-Histidinal => L-Histidine. L-Histidinal + H2O + NAD+ <=> L-Histidine + NADH + H+ (R01163, EC 1.1.1.23). Catalysed by histidinol dehydrogenase: hisD.

Ergothioneine biosynthesis, bacteria, histidine => ergothioneine (module M01062, complete in this genome):
1. L-Glutamate + L-Cysteine => gamma-L-Glutamyl-L-cysteine. ATP + L-Glutamate + L-Cysteine <=> ADP + Orthophosphate + gamma-L-Glutamyl-L-cysteine (R00894, EC 6.3.2.2). Catalysed by glutamate---cysteine ligase: egtA (MPHO_41560).
2. New starting compound: L-Histidine => Hercynine. L-Histidine + 3 S-Adenosyl-L-methionine + H+ <=> Hercynine + 3 S-Adenosyl-L-homocysteine (R01169, EC 2.1.1.44). Catalysed by L-histidine Nalpha-methyltransferase: egtD (MPHO_41590).
3. gamma-L-Glutamyl-L-cysteine + Hercynine => gamma-L-Glutamyl-S-(hercyn-2-yl)-L-cysteine S-oxide. Hercynine + gamma-L-Glutamyl-L-cysteine + Oxygen <=> gamma-L-Glutamyl-S-(hercyn-2-yl)-L-cysteine S-oxide + H2O (R11013, EC 1.14.99.50). Catalysed by gamma-glutamyl hercynylcysteine S-oxide synthase: egtB (MPHO_41570).
4. gamma-L-Glutamyl-S-(hercyn-2-yl)-L-cysteine S-oxide => S-(Hercyn-2-yl)-L-cysteine S-oxide. gamma-L-Glutamyl-S-(hercyn-2-yl)-L-cysteine S-oxide + H2O <=> S-(Hercyn-2-yl)-L-cysteine S-oxide + L-Glutamate (R11021, EC 3.5.1.118). Catalysed by gamma-glutamyl hercynylcysteine S-oxide hydrolase: egtC (MPHO_41580).
5. S-(Hercyn-2-yl)-L-cysteine S-oxide => Ergothioneine. S-(Hercyn-2-yl)-L-cysteine S-oxide + Reduced acceptor <=> Ergothioneine + Pyruvate + Ammonia + Acceptor (R11023, EC 4.4.1.36). Catalysed by hercynylcysteine S-oxide lyase: egtE (MPHO_41600).

Further reactions:
* Imidazole-4-acetaldehyde => Imidazole-4-acetate. Imidazole-4-acetaldehyde + NAD+ + H2O <=> Imidazole-4-acetate + NADH + H+ (R04065, EC 1.2.1.3). Catalysed by aldehyde dehydrogenase (NAD+): MPHO_56040, aldA (MPHO_01960), MPHO_05640, MPHO_18460, MPHO_28660, MPHO_31180, MPHO_34170, MPHO_35320.
* N-Methylhistamine => Methylimidazole acetaldehyde. N-Methylhistamine + H2O + Oxygen <=> Methylimidazole acetaldehyde + Ammonia + Hydrogen peroxide (R04674, EC 1.4.3.4). Catalysed by monoamine oxidase: MPHO_01170, MPHO_37520, aofH_1 (MPHO_37670), aofH_2 (MPHO_37680).

Modules complete in this genome:
* Histidine biosynthesis, PRPP => histidine (M00026)
* Ergothioneine biosynthesis, bacteria, histidine => ergothioneine (M01062)
